Pyrimidine biosynthesis in Caminicella sporogenes HV-G

Genome GCF_030166575.1 (Clostridia); 8 of 10 orthologous groups present.

- PyrB, Asparta (COG0540; Hte carbamoyltransferase, catalytic subunit): QNI18_RS03630 (WP_284553268.1, 308 aa)
- AllB, Dihydroorotase (COG0044; EC 3.5.2.3): QNI18_RS03575 (WP_284553257.1, 430 aa)
- PyrD, Dihydroorotate dehydrogenase (COG0167; EC 1.3.5.2): QNI18_RS03560 (WP_284553254.1, 307 aa)
- PyrE, Orotate phosphoribosyltransferase (COG0461; EC 2.4.2.10): QNI18_RS03655 (WP_284553272.1, 209 aa)
- PyrF, Orotidine-5'-phosphate decarboxylase (COG0284; EC 4.1.1.23): QNI18_RS03570 (WP_284553256.1, 313 aa)
- Adk, Adenylate kinase (COG0563; EC 2.7.4.3): QNI18_RS02850 (WP_284553169.1, 216 aa)
- PyrH, Uridylate kinase (COG0528; EC 2.7.4.22): QNI18_RS10440 (WP_284552482.1, 240 aa)
- PyrG, CTP synthase (UTP-ammonia lyase) (COG0504; EC 6.3.4.2): QNI18_RS05515 (WP_284553502.1, 536 aa)
Not found in this genome: PyrC (COG0418), Ndk (COG0105)
